Membrane Lipid Metabolism in Psychroflexus gondwanensis ACAM 44
Subsystem of EMBL GEMs Psychroflexus gondwanensis ACAM 44, a genome-scale metabolic model of Psychroflexus gondwanensis ACAM 44. It holds 41 reactions and 24 genes.
The model file names no subsystems; reactions are grouped by the subsystem or pathway that their identifiers have in BiGG, VMH, KEGG or MetaCyc, so a group may be only a fragment of its pathway.

1. Acetyl-CoA C-acyltransferase (decanoyl-CoA) (r) (ACACT5r), EC 2.3.1.9
   3-Oxododecanoyl-CoA + Coenzyme A -> Acetyl-CoA + Decanoyl-CoA (n-C10:0CoA)  (cytosol)
   Genes: WP_040555840.1

2. Acetyl-CoA C-acetyltransferase (ACACT1r), EC 2.3.1.9
   2 Acetyl-CoA <-> Acetoacetyl-CoA + Coenzyme A  (cytosol)
   Genes: WP_003436677.1 or WP_003437681.1 or WP_040555840.1

3. 3-hydroxyacyl-CoA dehydrogenase (acetoacetyl-CoA) (HACD1), EC 1.1.1.35
   Acetoacetyl-CoA + H+ + Nicotinamide adenine dinucleotide - reduced <-> (S)-3-Hydroxybutanoyl-CoA + Nicotinamide adenine dinucleotide  (cytosol)
   Genes: WP_003437334.1

4. 3-hydroxyacyl-CoA dehydratase (3-hydroxybutanoyl-CoA) (ECOAH1), EC 4.2.1.55
   (S)-3-Hydroxybutanoyl-CoA <-> Crotonoyl-CoA + H2O  (cytosol)
   Genes: WP_003443758.1

5. Acyl-CoA dehydrogenase (butanoyl-CoA) (ACOAD1f), EC 1.3.99.3
   Butanoyl-CoA + Flavin adenine dinucleotide oxidized <-> Crotonoyl-CoA + Flavin adenine dinucleotide reduced  (cytosol)
   Genes: WP_003438694.1 or WP_003440044.1

6. Acetyl-CoA C-acyltransferase (butanoyl-CoA) (r) (ACACT2r), EC 2.3.1.9
   Acetyl-CoA + Butanoyl-CoA <-> 3-Oxohexanoyl-CoA + Coenzyme A  (cytosol)
   Genes: WP_040555840.1

7. 3-hydroxyacyl-CoA dehydrogenase (3-oxohexanoyl-CoA) (HACD2), EC 1.1.1.35
   3-Oxohexanoyl-CoA + H+ + Nicotinamide adenine dinucleotide - reduced <-> (S)-3-Hydroxyhexanoyl-CoA + Nicotinamide adenine dinucleotide  (cytosol)
   Genes: WP_003437334.1 or WP_003438378.1

8. 3-hydroxyacyl-CoA dehydratase (3-hydroxyhexanoyl-CoA) (ECOAH2), EC 4.2.1.74
   (S)-3-Hydroxyhexanoyl-CoA <-> H2O + Trans-Hex-2-enoyl-CoA  (cytosol)
   Genes: WP_003443758.1

9. Acyl-CoA dehydrogenase (hexanoyl-CoA) (ACOAD2f), EC 1.3.99.3
   Flavin adenine dinucleotide oxidized + Hexanoyl-CoA (n-C6:0CoA) <-> Flavin adenine dinucleotide reduced + Trans-Hex-2-enoyl-CoA  (cytosol)
   Genes: WP_003438694.1 or WP_003440044.1

10. Acetyl-CoA C-acyltransferase (hexanoyl-CoA) (r) (ACACT3r), EC 2.3.1.9
   Acetyl-CoA + Hexanoyl-CoA (n-C6:0CoA) <-> 3-Oxooctanoyl-CoA + Coenzyme A  (cytosol)
   Genes: WP_040555840.1

11. 3-hydroxyacyl-CoA dehydrogenase (3-oxooctanoyl-CoA) (HACD3), EC 1.1.1.35
   3-Oxooctanoyl-CoA + H+ + Nicotinamide adenine dinucleotide - reduced <-> (S)-3-Hydroxyoctanoyl-CoA + Nicotinamide adenine dinucleotide  (cytosol)
   Genes: WP_003437334.1 or WP_003438378.1

12. 3-hydroxyacyl-CoA dehydratase (3-hydroxyoctanoyl-CoA) (ECOAH3), EC 4.2.1.74
   (S)-3-Hydroxyoctanoyl-CoA <-> H2O + Trans-Oct-2-enoyl-CoA  (cytosol)
   Genes: WP_003443758.1

13. Acyl-CoA dehydrogenase (octanoyl-CoA) (ACOAD3f), EC 1.3.99.3
   Flavin adenine dinucleotide oxidized + Octanoyl-CoA (n-C8:0CoA) <-> Flavin adenine dinucleotide reduced + Trans-Oct-2-enoyl-CoA  (cytosol)
   Genes: WP_003440044.1

14. Acetyl-CoA C-acyltransferase (octanoyl-CoA) (r) (ACACT4r), EC 2.3.1.9
   Acetyl-CoA + Octanoyl-CoA (n-C8:0CoA) <-> 3-Oxodecanoyl-CoA + Coenzyme A  (cytosol)
   Genes: WP_040555840.1

15. 3-hydroxyacyl-CoA dehydrogenase (3-oxodecanoyl-CoA) (HACD4), EC 1.1.1.35
   3-Oxodecanoyl-CoA + H+ + Nicotinamide adenine dinucleotide - reduced <-> (S)-3-Hydroxydecanoyl-CoA + Nicotinamide adenine dinucleotide  (cytosol)
   Genes: WP_003437334.1 or WP_003438378.1

16. 3-hydroxyacyl-CoA dehydratase (3-hydroxydecanoyl-CoA) (ECOAH4), EC 4.2.1.74
   (S)-3-Hydroxydecanoyl-CoA <-> Trans-Dec-2-enoyl-CoA + H2O  (cytosol)
   Genes: WP_003443758.1

17. Acyl-CoA dehydrogenase (decanoyl-CoA) (ACOAD4f), EC 1.3.99.3
   Decanoyl-CoA (n-C10:0CoA) + Flavin adenine dinucleotide oxidized <-> Trans-Dec-2-enoyl-CoA + Flavin adenine dinucleotide reduced  (cytosol)
   Genes: WP_003440044.1

18. Acetyl-CoA C-acyltransferase (dodecanoyl-CoA) (r) (ACACT6r), EC 2.3.1.9
   Acetyl-CoA + Dodecanoyl-CoA (n-C12:0CoA) <-> 3-Oxotetradecanoyl-CoA + Coenzyme A  (cytosol)
   Genes: WP_040555840.1

19. 3-hydroxyacyl-CoA dehydrogenase (3-oxotetradecanoyl-CoA) (HACD6), EC 1.1.1.35
   3-Oxotetradecanoyl-CoA + H+ + Nicotinamide adenine dinucleotide - reduced <-> (S)-3-Hydroxytetradecanoyl-CoA + Nicotinamide adenine dinucleotide  (cytosol)
   Genes: WP_003437334.1 or WP_003438378.1

20. 3-hydroxyacyl-CoA dehydratase (3-hydroxytetradecanoyl-CoA) (ECOAH6), EC 4.2.1.74
   (S)-3-Hydroxytetradecanoyl-CoA <-> H2O + Trans-Tetradec-2-enoyl-CoA  (cytosol)
   Genes: WP_003443758.1

21. Acyl-CoA dehydrogenase (tetradecanoyl-CoA) (ACOAD6f), EC 1.3.99.3
   Flavin adenine dinucleotide oxidized + Tetradecanoyl-CoA (n-C14:0CoA) <-> Flavin adenine dinucleotide reduced + Trans-Tetradec-2-enoyl-CoA  (cytosol)
   Genes: WP_003440044.1

22. 3-cis-2-trans-enoyl-CoA isomerase (CTECOAI6), EC 5.3.3.8
   Tetradecenoyl-CoA (n-C14:1CoA) <-> Trans-Tetradec-2-enoyl-CoA  (cytosol)
   Genes: WP_003443758.1

23. Acetyl-CoA C-acyltransferase (tetradecanoyl-CoA) (r) (ACACT7r), EC 2.3.1.9
   Acetyl-CoA + Tetradecanoyl-CoA (n-C14:0CoA) <-> 3-Oxohexadecanoyl-CoA + Coenzyme A  (cytosol)
   Genes: WP_040555840.1

24. 3-hydroxyacyl-CoA dehydrogenase (3-oxohexadecanoyl-CoA) (HACD7), EC 1.1.1.35
   3-Oxohexadecanoyl-CoA + H+ + Nicotinamide adenine dinucleotide - reduced <-> (S)-3-Hydroxyhexadecanoyl-CoA + Nicotinamide adenine dinucleotide  (cytosol)
   Genes: WP_003437334.1 or WP_003438378.1

25. 3-hydroxyacyl-CoA dehydratase (3-hydroxyhexadecanoyl-CoA) (ECOAH7), EC 4.2.1.74
   (S)-3-Hydroxyhexadecanoyl-CoA <-> H2O + Trans-Hexadec-2-enoyl-CoA  (cytosol)
   Genes: WP_003443758.1

26. Acyl-CoA dehydrogenase (hexadecanoyl-CoA) (ACOAD7f), EC 1.3.99.3
   Flavin adenine dinucleotide oxidized + Palmitoyl-CoA (n-C16:0CoA) <-> Flavin adenine dinucleotide reduced + Trans-Hexadec-2-enoyl-CoA  (cytosol)
   Genes: WP_003440044.1

27. 3-cis-2-trans-enoyl-CoA isomerase (CTECOAI7), EC 5.3.3.8
   Hexadecenoyl-CoA (n-C16:1CoA) <-> Trans-Hexadec-2-enoyl-CoA  (cytosol)
   Genes: WP_003443758.1

28. Acetyl-CoA carboxylase (ACCOAC), EC 6.4.1.2
   Acetyl-CoA + ATP + Bicarbonate -> ADP + H+ + Malonyl-CoA + Phosphate  (cytosol)
   Genes: (WP_003436551.1 and WP_003436554.1) or (WP_003434780.1 and WP_003434782.1 and WP_003435520.1 and WP_003440949.1)

29. Malonyl-CoA-ACP transacylase (MCOATA), EC 2.3.1.86
   Acyl carrier protein + Malonyl-CoA <-> Coenzyme A + Malonyl-[acyl-carrier protein]  (cytosol)
   Genes: WP_003440691.1

30. Beta-ketoacyl-ACP synthase (KAS14), EC 2.3.1.86
   Acetyl-ACP + H+ + Malonyl-[acyl-carrier protein] -> Acyl carrier protein + Acetoacetyl-ACP + CO2  (cytosol)
   Genes: WP_003434968.1 or WP_003437148.1 or WP_003438966.1 or WP_003441004.1 or WP_003443661.1 or (WP_003438966.1 and WP_003443661.1)

31. Acetyl-CoA ACP transacylase (ACOATA), EC 2.3.1.86
   Acyl carrier protein + Acetyl-CoA <-> Acetyl-ACP + Coenzyme A  (cytosol)
   Genes: WP_003434968.1 or WP_003437148.1 or WP_003438966.1 or WP_003441004.1 or WP_003443661.1 or (WP_003441004.1 and WP_003443663.1)

32. Beta-ketoacyl-ACP synthase (2) (KAS15), EC 2.3.1.180
   Acetyl-CoA + H+ + Malonyl-[acyl-carrier protein] -> Acetoacetyl-ACP + CO2 + Coenzyme A  (cytosol)
   Genes: WP_003438966.1 or WP_003441004.1 or WP_003443661.1 or (WP_003438966.1 and WP_003443661.1)

33. 3-hydroxy-myristoyl-ACP synthesis (KAS16)
   Dodecanoyl-ACP (n-C12:0ACP) + 2 H+ + Malonyl-[acyl-carrier protein] + Nicotinamide adenine dinucleotide phosphate - reduced -> (R)-3-Hydroxytetradecanoyl-[acyl-carrier protein] + Acyl carrier protein + CO2 + Nicotinamide adenine dinucleotide phosphate  (cytosol)
   Genes: (WP_003438726.1 and WP_003443661.1) or (WP_003438726.1 and WP_003438966.1 and WP_003443661.1) or (WP_003438821.1 and WP_003438966.1 and WP_003443661.1) or (WP_003438966.1 and WP_003442962.1 and WP_003443661.1)

34. Malonyl-ACP decarboxylase (MACPD), EC 4.1.1.87
   H+ + Malonyl-[acyl-carrier protein] -> Acetyl-ACP + CO2  (cytosol)
   Genes: WP_003437148.1 or WP_003438966.1 or WP_003441004.1 or WP_003443661.1

35. Acyl-CoA dehydrogenase (dodecanoyl-CoA) (ACOAD5f), EC 1.3.99.3
   Dodecanoyl-CoA (n-C12:0CoA) + Flavin adenine dinucleotide oxidized -> Trans-Dodec-2-enoyl-CoA + Flavin adenine dinucleotide reduced  (cytosol)
   Genes: WP_003440044.1

36. 3-hydroxyacyl-CoA dehydratase (3-hydroxydodecanoyl-CoA) (ECOAH5), EC 4.2.1.74
   (S)-3-Hydroxydodecanoyl-CoA <-> Trans-Dodec-2-enoyl-CoA + H2O  (cytosol)
   Genes: WP_003443758.1

37. Acyl-CoA dehydrogenase (octadecanoyl-CoA) (ACOAD8f)
   Flavin adenine dinucleotide oxidized + Stearoyl-CoA (n-C18:0CoA) <-> Flavin adenine dinucleotide reduced + Trans-Octadec-2-enoyl-CoA  (cytosol)
   Genes: WP_003440044.1

38. 3-cis-2-trans-enoyl-CoA isomerase (CTECOAI8), EC 5.3.3.8
   Octadecenoyl-CoA (n-C18:1CoA) <-> Trans-Octadec-2-enoyl-CoA  (cytosol)
   Genes: WP_003443758.1

39. 3-hydroxyacyl-CoA dehydratase (3-hydroxyoctadecanoyl-CoA) (ECOAH8), EC 4.2.1.134
   (S)-3-Hydroxyoctadecanoyl-CoA <-> H2O + Trans-Octadec-2-enoyl-CoA  (cytosol)
   Genes: WP_003443758.1

40. 3-hydroxyacyl-CoA dehydrogenase (3-oxododecanoyl-CoA) (HACD5), EC 1.1.1.35
   3-Oxododecanoyl-CoA + H+ + Nicotinamide adenine dinucleotide - reduced <-> (S)-3-Hydroxydodecanoyl-CoA + Nicotinamide adenine dinucleotide  (cytosol)
   Genes: WP_003437334.1 or WP_003438378.1

41. 3-hydroxyacyl-CoA dehydrogenase (3-oxooctadecanoyl-CoA), peroxisomal (HACD8), EC 1.1.1.35
   3-Oxooctadecanoyl-CoA + H+ + Nicotinamide adenine dinucleotide - reduced <-> (S)-3-Hydroxyoctadecanoyl-CoA + Nicotinamide adenine dinucleotide  (cytosol)
   Genes: WP_003437334.1

Genes: WP_003436677.1, WP_003437681.1, WP_040555840.1, WP_003436551.1, WP_003436554.1, WP_003434780.1, WP_003434782.1, WP_003435520.1, WP_003440949.1, WP_003438694.1, WP_003440044.1, WP_003434968.1, WP_003437148.1, WP_003438966.1, WP_003441004.1, WP_003443661.1, WP_003443663.1, WP_003443758.1, WP_003437334.1, WP_003438378.1, WP_003438726.1, WP_003438821.1, WP_003442962.1, WP_003440691.1